Organism: Sphingomonas alpina. Proteins placed by automatic annotation (unreviewed entries).

Member: 3-hydroxyacyl-CoA dehydrogenase (EC 1.1.1.35). Genes: H3Z74_10935 (A0A7H0LPJ2)
  a (3S)-3-hydroxyacyl-CoA + NAD(+) = a 3-oxoacyl-CoA + NADH + H(+) [RHEA:22432]
Other members. Genes: H3Z74_19265 (A0A7H0LGN0)

Pathway: fatty acid beta-oxidation (lipid metabolism) in Sphingomonas alpina.
